Tryptophan metabolism - Paeniglutamicibacter sp. Y32M11
KEGG pathway paey00380
Organism: Paeniglutamicibacter sp. Y32M11 (Prokaryotes > Bacteria > Actinomycetota > Paeniglutamicibacter)
Projected from a reference pathway through KEGG orthologs, so not all of it need apply to this organism.
Class: Metabolism > Amino acid metabolism

[Reactions]
  L-Tryptophan => L-Formylkynurenine. L-Tryptophan + Oxygen <=> L-Formylkynurenine (R00678, EC 1.13.11.11). Catalysed by tryptophan 2,3-dioxygenase: kynA (KUF55_03260).
  3-Hydroxy-L-kynurenine => 3-Hydroxyanthranilate. 3-Hydroxy-L-kynurenine + H2O <=> 3-Hydroxyanthranilate + L-Alanine (R02668, EC 3.7.1.3). Catalysed by kynureninase: kynU (KUF55_01005).
  Anthranilate => 3-Hydroxyanthranilate. Anthranilate + FADH2 + Oxygen <=> 3-Hydroxyanthranilate + FAD + H2O (R09517, EC 1.14.14.8). Catalysed by anthranilate 3-monooxygenase (FAD) / 4-hydroxyphenylacetate 3-monooxygenase: KUF55_15835.
  3-Hydroxyanthranilate => Cinnavalininate. 2 3-Hydroxyanthranilate + 4 Oxygen <=> Cinnavalininate + 2 Superoxide + 2 Hydrogen peroxide + 2 H+ (R02670, EC 1.11.1.21, 1.11.1.6). Catalysed by catalase: KUF55_08920, KUF55_12705; catalase-peroxidase: katG (KUF55_01070).
  Indole-3-acetaldehyde => Indole-3-acetate. Indole-3-acetaldehyde + NAD+ + H2O <=> Indole-3-acetate + NADH + H+ (R02678, EC 1.2.1.3). Catalysed by aldehyde dehydrogenase (NAD+): KUF55_00250, KUF55_16575.
  (Indol-3-yl)acetamide => Indole-3-acetate. (Indol-3-yl)acetamide + H2O <=> Indole-3-acetate + Ammonia (R03096, EC 3.5.1.4). Catalysed by amidase: KUF55_00290, KUF55_07240.
  L-Formylkynurenine => Formylanthranilate. L-Formylkynurenine + H2O <=> Formylanthranilate + L-Alanine (R03936, EC 3.7.1.3). Catalysed by kynureninase: kynU.
  L-Kynurenine => Anthranilate. L-Kynurenine + H2O <=> Anthranilate + L-Alanine (R00987, EC 3.7.1.3). Catalysed by kynureninase: kynU.
  2-Oxoadipate => Glutaryl-CoA. 2-Oxoadipate + CoA + NAD+ <=> Glutaryl-CoA + CO2 + NADH + H+ (R01933, EC 1.2.1.-). Catalysed by dihydrolipoyl dehydrogenase: lpdA (KUF55_06750).
  Glutaryl-CoA => Crotonoyl-CoA. Glutaryl-CoA + Electron-transferring flavoprotein <=> Crotonoyl-CoA + Reduced electron-transferring flavoprotein + CO2 (R02488, EC 1.3.8.6). Catalysed by glutaryl-CoA dehydrogenase: KUF55_00825, KUF55_03040, KUF55_14235, KUF55_17205.
  Acetoacetyl-CoA => Acetyl-CoA. 2 Acetyl-CoA <=> CoA + Acetoacetyl-CoA (R00238, EC 2.3.1.9). Catalysed by acetyl-CoA C-acetyltransferase: KUF55_08795, KUF55_09595, KUF55_14285, KUF55_17050, KUF55_17855, KUF55_17890.
  5-Hydroxyindoleacetaldehyde => 5-Hydroxyindoleacetate. 5-Hydroxyindoleacetaldehyde + NAD+ + H2O <=> 5-Hydroxyindoleacetate + H+ + NADH (R04903, EC 1.2.1.3). Catalysed by aldehyde dehydrogenase (NAD+): KUF55_00250, KUF55_16575.
